# Cytoskeleton in muscle cells - Callorhinchus milii (elephant shark)
KEGG pathway cmk04820
Organism: Callorhinchus milii (elephant shark) (Eukaryotes > Animals > other Vertebrates > Cartilaginous fishes)
The steps and any description are KEGG's general ones. This genome's genes are matched to them by orthology.
Class: Cellular Processes > Cell motility

Genes:
  103182462: AMP deaminase 2 isoform X1 [K01490; EC 3.5.4.6]
  ampd3a (103189077): AMP deaminase 3 isoform X1 [K01490; EC 3.5.4.6]
  ampd1 (103189725): AMP deaminase 1 [K01490; EC 3.5.4.6]
  103177451: sodium/potassium-transporting ATPase subunit alpha-1 [K01539; EC 7.2.2.13]
  103191236: LOW QUALITY PROTEIN: sodium/potassium-transporting ATPase subunit alpha-2 [K01539; EC 7.2.2.13]
  103177442: sodium/potassium-transporting ATPase subunit beta [K01540]
  atp1b4 (103178537): sodium/potassium-transporting ATPase subunit beta [K01540]
  atp1b3a (103178677): sodium/potassium-transporting ATPase subunit beta [K01540]
  eno1a (103184183): enolase 1a, (alpha) isoform X1 [K01689; EC 4.2.1.11]
  fmn2b (103178919): formin 2 [K02184]
  daam1a (103178516): LOW QUALITY PROTEIN: disheveled-associated activator of morphogenesis 1 [K04512]
  daam2 (103190354): disheveled-associated activator of morphogenesis 2-like [K04512]
  thbs2a (103174809): thrombospondin-2 [K04659]
  103177771: thrombospondin-4 [K04659]
  103182059: cartilage oligomeric matrix protein [K04659]
  dcn (103179836): decorin [K04660]
  103182549: decorin [K04660]
  lama1 (103181058): laminin subunit alpha-1 [K05637]
  lama2 (103182330): laminin subunit alpha-2 [K05637]
  actg1 (103175484): actin, cytoplasmic 2 [K05692]
  actb (103186865): actin, cytoplasmic 1 [K05692]
  vcla (103181903): vinculin a isoform X3 [K05700]
  fn1b (103176556): fibronectin 1b isoform X4 [K05717]
  103188814: integrin beta-1 isoform X1 [K05719]
  myl1 (103182938): myosin light chain 1 [K05738]
  103181334: diaphanous 1 [K05740]
  diaph1 (103184115): diaphanous 1 [K05740]
  diaph2 (103177616): diaphanous 2 [K05741]
  103178647: diaphanous 2 [K05741]
  103178646: diaphanous 3 [K05745]
  103179832: troponin C, slow skeletal and cardiac muscles [K05865]
  103188772: troponin C, slow skeletal and cardiac muscles [K05865]
  sptan1 (103183019): spectrin alpha, non-erythrocytic (fodrin) [K06114]
  sptbn1 (103177977): spectrin beta, non-erythrocytic 1/4/5 [K06115]
  sptbn5 (103187527): spectrin beta, non-erythrocytic 1/4/5 [K06115]
  103190679: spectrin beta, non-erythrocytic 1/4/5 [K06115]
  103190072: collagen alpha-1(I) chain isoform X1 [K06236]
  103175983: collagen alpha-5(IV) chain [K06237]
  103175991: collagen alpha-4(IV) chain [K06237]
  103177556: collagen alpha-1(IV) chain [K06237]
  col4a2 (103177608): collagen alpha-2(IV) chain [K06237]
  103179092: collagen alpha-5(IV) chain [K06237]
  col4a6 (103179614): collagen alpha-6(IV) chain [K06237]
  103176248: LOW QUALITY PROTEIN: collagen alpha-6(VI) chain [K06238]
  103176324: LOW QUALITY PROTEIN: collagen alpha-1(VI) chain-like [K06238]
  103176328: collagen alpha-6(VI) chain-like [K06238]
  103181583: collagen alpha-2(VI) chain-like [K06238]
  103182883: LOW QUALITY PROTEIN: collagen alpha-1(VI) chain [K06238]
  col6a2 (103182884): collagen alpha-2(VI) chain [K06238]
  103186697: collagen alpha-3(VI) chain [K06238]
  agrn (103187444): agrin [K06254]
  hspg2 (103181437): basement membrane-specific heparan sulfate proteoglycan core protein [K06255]
  103187478: syndecan-4 [K06257]
  dag1 (103176713): dystroglycan 1 [K06265]
  tln1 (103180996): talin-1 [K06271]
  tln2b (103187905): talin-2 [K06271]
  itga1 (103177841): integrin alpha-1 [K06480]
  itga2.2 (103177840): integrin alpha-2 [K06481]
  itga3b (103183847): integrin alpha-3b isoform X1 [K06482]
  itga4 (103176505): integrin alpha-4 [K06483]
  103176450: integrin alpha-6 isoform X1 [K06485]
  103176576: LOW QUALITY PROTEIN: integrin alpha-6 [K06485]
  103176577: LOW QUALITY PROTEIN: integrin alpha-6-like [K06485]
  itgav (103176518): integrin alpha-V [K06487]
  103183810: integrin alpha-8 isoform X1 [K06487]
  103187732: integrin beta-3 [K06493]
  itgb4 (103175434): LOW QUALITY PROTEIN: integrin beta-4 [K06525]
  103171972: integrin alpha-7 isoform X1 [K06583]
  itga8 (103187062): integrin alpha-8 [K06584]
  itga9 (103185506): integrin alpha-9 [K06585]
  itga11a (103189577): integrin alpha-11a [K06587]
  103176393: integrin beta 5 [K06588]
  itgb6 (103176359): integrin beta-6 isoform X1 [K06589]
  itgb7 (103171689): integrin beta-7 [K06590]
  itgb8 (103185062): integrin beta-8 isoform X1 [K06591]
  103190448: fibrillin-2-like [K06825]
  nid2a (103175258): nidogen (entactin) [K06826]
  nid1a (103178880): nidogen (entactin) [K06826]
  103179732: cadherin-2B [K07597]
  103179651: desmocollin-3 [K07601]
  gfap (103173914): glial fibrillary acidic protein isoform X1 [K07606]
  103177417: low molecular weight neuronal intermediate filament-like [K07606]
  103181575: vimentin-like [K07606]
  103181576: type III intermediate filament-like [K07606]
  103186320: vimentin [K07606]
  103172839: desmin [K07610]
  zgc:172323 (103178301): desmin [K07610]
  lmnb1 (103182385): lamin B [K07611]
  lmnb2 (103188339): lamin B [K07611]
  col9a1b (103185601): collagen, type IX, alpha 1b [K08131]
  col9a3 (103190453): collagen alpha-3(IX) chain [K08131]
  103190049: calpain-3 isoform X5 [K08573; EC 3.4.22.54]
  ank2b (103180900): ankyrin-2 [K09255]
  ank3b (103180943): ankyrin-3 [K09259]
  csrp3 (103175005): cysteine and glycine-rich protein 3 [K09377]
  csrp1a (103179106): cysteine and glycine-rich protein 1 [K09377]
  103190064: LOW QUALITY PROTEIN: junction plakoglobin [K10056]
  103184326: myosin regulatory light chain 2 [K10351]
  103175424: myosin-10 isoform X1 [K10352]
  myh11b (103178790): myosin-11 isoform X1 [K10352]
  103189672: myosin-9 [K10352]
  103176809: F-actin-capping protein subunit alpha-1-like [K10364]
  capza2 (103179358): F-actin-capping protein subunit alpha-2 [K10364]
  103182528: F-actin-capping protein subunit alpha-2 [K10364]
  103186406: dystrophin [K10366]
  tmod1 (103182136): tropomodulin [K10370]
  tmod2 (103186834): tropomodulin [K10370]
  tnnt1 (103189446): troponin T, slow skeletal muscle [K10372]
  tpm1 (103187914): tropomyosin alpha-1 chain isoform X3 [K10373]
  103180997: tropomyosin 2 [K10374]
  103183497: tropomyosin 4 [K10375]
  dspa (103185081): desmoplakin isoform X1 [K10381]
  trim54 (103185795): tripartite motif-containing protein 54 [K10653]
  trim55a (103180730): tripartite motif-containing protein 55 [K10654]
  103190428: tripartite motif-containing protein 55 [K10654]
  103179554: E3 ubiquitin-protein ligase TRIM63 [K10655; EC 2.3.2.27]
  103191258: troponin C, skeletal muscle [K12042]
  103174881: troponin I, fast skeletal muscle [K12043]
  tnnt3a (103174878): troponin T, fast skeletal muscle [K12046]
  actc1 (103175184): actin, alpha cardiac muscle 1 [K12314]
  mybpc1 (103179875): myosin-binding protein C, slow-type [K12557]
  sgcd (103177338): delta-sarcoglycan [K12563]
  sgcg (103183274): gamma-sarcoglycan [K12564]
  103190071: alpha-sarcoglycan [K12565]
  sgcb (103178157): beta-sarcoglycan [K12566]
  ttn.1 (103176499): LOW QUALITY PROTEIN: titin [K12567; EC 2.7.11.1]
  103176583: titin-like isoform X1 [K12567; EC 2.7.11.1]
  103187531: lamin A/C [K12641]
  103179890: plakophilin 2 [K12642]
  103187953: myosin regulatory light chain 5 [K12753]
  myl7 (103187780): myosin regulatory light chain 2, atrial isoform [K12754]
  myl9 (103171965): myosin regulatory light polypeptide 9 [K12755]
  fhl1a (103178126): four and a half LIM domains protein 1 [K14365]
  sdc2 (103175123): syndecan-2 precursor [K16336]
  103179506: syndecan-3 [K16337]
  sdc4 (103171879): syndecan-4 [K16338]
  thbs1b (103175202): thrombospondin-1 [K16857]
  fbln1 (103179410): fibulin-1 isoform X1 [K17307]
  fbln2 (103185064): fibulin-2 [K17307]
  obscnb (103188295): LOW QUALITY PROTEIN: obscurin [K17531; EC 2.7.11.1]
  103173350: myosin heavy chain 6/7 [K17751]
  neb (103180445): nebulin isoform X1 [K18267]
  syne1b (103179228): nesprin-1 [K19326]
  103189754: nesprin-1 [K19326]
  103178683: SUN domain-containing protein 1/2 [K19347]
  lbr (103181605): delta(14)-sterol reductase LBR [K19532; EC 1.3.1.70]
  103176524: collagen alpha-1(III) chain isoform X1 [K19720]
  col11a1a (103174747): collagen, type XI, alpha 1a isoform X1 [K19721]
  103174799: collagen alpha-1(XXIV) chain [K19721]
  col5a2b (103176590): collagen alpha-2(V) chain [K19721]
  103180422: collagen alpha-1(I) chain-like [K19721]
  col27a1b (103183104): collagen alpha-1(XXVII) chain B isoform X1 [K19721]
  col5a1 (103184738): LOW QUALITY PROTEIN: collagen alpha-1(V) chain [K19721]
  103182341: LIM domain-binding protein 3 isoform X3 [K19867]
  myot (103183721): myotilin [K19875]
  103181547: telethonin-like [K19879]
  103178911: alpha-actinin-2 [K21073]
  121849974: alpha-actinin-2-like [K21073]
  ankrd1b (103180752): ankyrin repeat domain-containing protein 1 [K21433]
  103189958: nesprin-3 [K21761]
  mypn (103181113): myopalladin [K22028]
  sspn (103188871): sarcospan [K22194]
  103178047: LOW QUALITY PROTEIN: fibrillin-2 [K23342]
  pdlim3a (103178202): PDZ and LIM domain protein 1/2/3/4 [K23353]
  pdlim4 (103183669): PDZ and LIM domain protein 1/2/3/4 [K23353]
  103185829: PDZ and LIM domain protein 1/2/3/4 [K23353]
  pdlim2 (103187761): PDZ and LIM domain protein 1/2/3/4 [K23353]
  fmnl2a (103176416): formic-like protein [K23957]
  fmnl1a (103187744): formic-like protein [K23957]
  103189517: formic-like protein [K23957]
  inf2 (103175288): inverted formin-2 [K23958]
  sntb1 (103187835): beta-syntrophin [K24064]
  sntb2 (103188093): beta-syntrophin [K24064]
  103177372: synaptopodin-2 [K24066]
  fhl3a (103187479): four and a half LIM domains protein 3 [K24414]
  103186548: nebulin-related-anchoring protein [K24421]
  103190114: myosin-binding protein H [K24494]
  103176291: nebulette [K25865]
  dtna (103175160): dystrobrevin alpha [K26998]
  sgce (103189015): epsilon-sarcoglycan [K27061]
  103178185: zeta-sarcoglycan [K27062]
  103172374: xin actin-binding repeat-containing protein [K27381]
  xirp2b (103176567): xin actin-binding repeat-containing protein [K27381]
  103178013: creatine kinase M-type isoform X1 [K27382; EC 2.7.3.2]
  flncb (103190015): filamin-C [K27393]
  tmem43 (103176689): transmembrane protein 43 [K27488]
